Gut microbiome atlas model msp_1385: Riboflavin metabolism
Organism: unclassified Blautia (metagenomic species pangenome msp_1385)
4 reactions.
The model file names no subsystems; reactions are grouped by the subsystem or pathway that their identifiers have in BiGG, VMH, KEGG or MetaCyc, so a group may be only a fragment of its pathway.

1. GTP 7,8-8,9-dihydrolase (pyrophosphate-forming), EC 3.5.4.25
   3 H2O + GTP → PPi + Formate + H+ + 2,5-Diamino-6-(5'-phosphoribosylamino)-4-pyrimidineone  (cytosol)

2. ATP:riboflavin 5'-phosphotransferase, EC 2.7.1.26
   ATP + Riboflavin → ADP + FMN  (cytosol)

3. ATP:FMN adenylyltransferase, EC 2.7.7.2
   ATP + FMN → PPi + FAD  (cytosol)

4. 3,4-Dihydroxy-2-butanone 4-phosphate synthase, EC 4.1.99.12
   D-Ribulose5-phosphate → Formate + H+ + 3-4-dihydroxy-2-butanone4-phosphate  (cytosol)